D-alanine biosynthesis in Candidatus Pseudoramibacter fermentans

Class: Amino-acid biosynthesis. Proteins placed by automatic annotation (unreviewed entries).

Sub-pathway: D-alanine from L-alanine
Step 1 of 1: alanine racemase (EC 5.1.1.1). Genes: alr (FRC53_01675, A0A6L5GPJ7)
  L-alanine = D-alanine [RHEA:20249]
